Pathway: beta-Lactam resistance - Fluviispira sanaruensis
KEGG pathway sbf01501
Organism: Fluviispira sanaruensis (Prokaryotes > Bacteria > Bdellovibrionota > Fluviispira)
Derived from the reference map by orthology, which does not show that the pathway is active here.
Class: Human Diseases > Drug resistance: antimicrobial

Genes
* JCM31447_17250: beta-N-acetylhexosaminidase [K01207; EC 3.2.1.52]
* ampC (JCM31447_21930): class
